Clusters of the STRING functional association network
Organism: Malus domestica
Each line gives the genes, then the name.

DVH24_030917, DVH24_030916, DVH24_029191, DVH24_039503, DVH24_023478, DVH24_002273, DVH24_035033, DVH24_002478, DVH24_017331, DVH24_017210, DVH24_035198, DVH24_009162, DVH24_021327, DVH24_000933, DVH24_037976, DVH24_011417, DVH24_000981, DVH24_003786 -> Uracil catabolic process, and De novo UMP biosynthetic process
DVH24_030917, DVH24_030916, DVH24_039503, DVH24_023478, DVH24_002273, DVH24_017331, DVH24_017210, DVH24_035198, DVH24_000933, DVH24_037976, DVH24_011417, DVH24_000981 -> De novo UMP biosynthetic process, and Protein transport protein Got1
DVH24_030917, DVH24_039503, DVH24_017210, DVH24_035198, DVH24_000933, DVH24_037976, DVH24_011417 -> De novo UMP biosynthetic process, and Allantoinase activity
DVH24_007180, DVH24_018883, DVH24_013360, DVH24_015506, DVH24_025511, DVH24_016350, DVH24_025418, DVH24_016417, DVH24_019827, DVH24_014985, DVH24_005659, DVH24_027255, DVH24_017001, DVH24_017466, DVH24_034255, DVH24_000471, DVH24_015992, DVH24_025001, DVH24_024086, DVH24_010612, DVH24_011160, DVH24_010316, DVH24_004012, DVH24_006697, DVH24_004627, DVH24_026015 -> Cytosolic large ribosomal subunit, and 40S ribosomal protein S1/3, eukaryotes
DVH24_028122, DVH24_007448, DVH24_040424, DVH24_004749, DVH24_022049, DVH24_032382, DVH24_013802, DVH24_013627, DVH24_011531, DVH24_006268, DVH24_025793, DVH24_025792 -> Mixed, incl. Urate catabolic process, and NAD transmembrane transport
DVH24_004749, DVH24_022049, DVH24_013802, DVH24_013627, DVH24_011531, DVH24_006268, DVH24_025792 -> Urate catabolic process, and Allantoinase activity
DVH24_007180, DVH24_018883, DVH24_013360, DVH24_015506, DVH24_025511, DVH24_016350, DVH24_025418, DVH24_016417, DVH24_005659, DVH24_027255, DVH24_017466, DVH24_034255, DVH24_000471, DVH24_025001, DVH24_024086, DVH24_010612, DVH24_011160, DVH24_004012, DVH24_006697, DVH24_004627, DVH24_026015 -> Cytosolic large ribosomal subunit, and 40S ribosomal protein S1/3, eukaryotes
DVH24_007180, DVH24_018883, DVH24_015506, DVH24_016350, DVH24_025418, DVH24_016417, DVH24_027255, DVH24_017466, DVH24_025001, DVH24_024086, DVH24_010612, DVH24_011160, DVH24_006697, DVH24_004627, DVH24_026015 -> Cytosolic large ribosomal subunit
DVH24_012800, DVH24_012801, DVH24_020295, DVH24_024414, DVH24_003049, DVH24_022873 -> Adenine transport
DVH24_027665, DVH24_031103, DVH24_031017, DVH24_007350, DVH24_007520, DVH24_007640, DVH24_007711, DVH24_021272, DVH24_019434, DVH24_030076, DVH24_039236, DVH24_040030, DVH24_019891, DVH24_040357, DVH24_023467, DVH24_040271, DVH24_040514, DVH24_005124, DVH24_036921, DVH24_005622, DVH24_005623, DVH24_026967, DVH24_002426, DVH24_013190, DVH24_037593, DVH24_022146, DVH24_035217, DVH24_013816, DVH24_021176, DVH24_008047, DVH24_009171, DVH24_008284, DVH24_011003, DVH24_011146, DVH24_037933, DVH24_002987, DVH24_003933, DVH24_003870, DVH24_038721, DVH24_017818, DVH24_018100, DVH24_025815, DVH24_026283, DVH24_014467, DVH24_033858, DVH24_023353 -> Riboflavin metabolism, and Pyridine nucleotide metabolic process
DVH24_027665, DVH24_007350, DVH24_007520, DVH24_007711, DVH24_021272, DVH24_030076, DVH24_040030, DVH24_040357, DVH24_040514, DVH24_005622, DVH24_005623, DVH24_026967, DVH24_002426, DVH24_013190, DVH24_022146, DVH24_021176, DVH24_008284, DVH24_011146, DVH24_037933, DVH24_002987, DVH24_003933, DVH24_003870, DVH24_017818, DVH24_018100, DVH24_026283, DVH24_014467, DVH24_023353 -> Pyridine nucleotide metabolic process, and Sir2 family
DVH24_027665, DVH24_007350, DVH24_007520, DVH24_030076, DVH24_040030, DVH24_040357, DVH24_040514, DVH24_005622, DVH24_005623, DVH24_026967, DVH24_002426, DVH24_013190, DVH24_022146, DVH24_021176, DVH24_008284, DVH24_011146, DVH24_003933, DVH24_003870, DVH24_017818, DVH24_018100, DVH24_026283, DVH24_023353 -> Nicotinate and nicotinamide metabolism, and Nitrilase activity
DVH24_040030, DVH24_026967, DVH24_002426, DVH24_013190, DVH24_021176, DVH24_008284, DVH24_011146, DVH24_003933, DVH24_017818, DVH24_023353 -> Nicotinate and nicotinamide metabolism
DVH24_002426, DVH24_008284, DVH24_011146, DVH24_003933, DVH24_023353 -> Sir2 family, and NAD synthase
DVH24_027665, DVH24_007350, DVH24_007520, DVH24_030076, DVH24_040357, DVH24_040514, DVH24_005622, DVH24_005623, DVH24_022146, DVH24_026283 -> Nicotinate phosphoribosyltransferase-like, C-terminal, and Nitrilase activity
DVH24_007180, DVH24_018883, DVH24_016350, DVH24_025418, DVH24_016417, DVH24_027255, DVH24_024086, DVH24_010612, DVH24_011160, DVH24_006697 -> Mixed, incl. Ribosomal_L19e, and Ribosomal protein L30/L30e
DVH24_007520, DVH24_030076, DVH24_040514, DVH24_022146, DVH24_026283 -> Nicotinate phosphoribosyltransferase-like, C-terminal, and Nicotinate-nucleotide adenylyltransferase activity
DVH24_031103, DVH24_031017, DVH24_007640, DVH24_019434, DVH24_039236, DVH24_019891, DVH24_023467, DVH24_040271, DVH24_005124, DVH24_036921, DVH24_037593, DVH24_035217, DVH24_013816, DVH24_008047, DVH24_009171, DVH24_038721, DVH24_025815, DVH24_033858 -> Riboflavin metabolism
DVH24_031103, DVH24_031017, DVH24_007640, DVH24_019434, DVH24_039236, DVH24_023467, DVH24_040271, DVH24_005124, DVH24_037593, DVH24_035217, DVH24_009171 -> Riboflavin metabolism
DVH24_007640, DVH24_019434, DVH24_023467, DVH24_005124, DVH24_009171 -> Purple acid phosphatase, and Nudix N-terminal
DVH24_031103, DVH24_031017, DVH24_039236, DVH24_037593, DVH24_035217 -> Lumazine binding domain, and Riboflavin kinase domain superfamily
DVH24_036921, DVH24_013816, DVH24_038721, DVH24_025815, DVH24_033858 -> Riboflavin biosynthesis protein RibD, and GTP cyclohydrolase II
DVH24_016350, DVH24_025418, DVH24_016417, DVH24_027255, DVH24_010612 -> Mixed, incl. Ribosomal_L19e, and Ribosomal protein L30/L30e
DVH24_007000, DVH24_029842, DVH24_019112, DVH24_042648, DVH24_039608, DVH24_039732, DVH24_040858, DVH24_027228, DVH24_028629, DVH24_006814, DVH24_013877, DVH24_008624, DVH24_008726, DVH24_002695, DVH24_026502 -> Coenzyme A biosynthetic process
DVH24_007000, DVH24_019112, DVH24_042648, DVH24_039608, DVH24_039732, DVH24_040858, DVH24_028629, DVH24_006814, DVH24_008624, DVH24_008726 -> Coenzyme A biosynthetic process
DVH24_042648, DVH24_039608, DVH24_039732, DVH24_006814, DVH24_008624 -> CoaB-like superfamily, and Flavoprotein
DVH24_037390, DVH24_007320, DVH24_015639, DVH24_039295, DVH24_016325, DVH24_039847, DVH24_002342, DVH24_001711, DVH24_009381, DVH24_022243, DVH24_022245, DVH24_022244, DVH24_032396, DVH24_031624, DVH24_000100, DVH24_014215, DVH24_033220, DVH24_014291, DVH24_024554, DVH24_023921, DVH24_025013, DVH24_024488, DVH24_008974, DVH24_035823, DVH24_035822, DVH24_030606, DVH24_001475, DVH24_001168, DVH24_038453, DVH24_005269, DVH24_014592, DVH24_022326 -> Mixed, incl. Asparaginase, and Pyridoxal-dependent decarboxylase conserved domain
DVH24_037390, DVH24_007320, DVH24_039847, DVH24_002342, DVH24_001711, DVH24_009381, DVH24_022243, DVH24_022245, DVH24_022244, DVH24_032396, DVH24_031624, DVH24_014215, DVH24_023921, DVH24_024488, DVH24_035823, DVH24_035822, DVH24_030606, DVH24_001168, DVH24_005269 -> Mixed, incl. Pyridoxal-dependent decarboxylase conserved domain, and Partial AB-hydrolase lipase domain
DVH24_002342, DVH24_009381, DVH24_022243, DVH24_022245, DVH24_022244, DVH24_014215, DVH24_030606 -> Pyridoxal-dependent decarboxylase conserved domain, and Phytosphingosine metabolic process
DVH24_039847, DVH24_001711, DVH24_032396, DVH24_031624, DVH24_024488, DVH24_001168 -> Glutamate dehydrogenase, and Partial AB-hydrolase lipase domain
DVH24_015639, DVH24_039295, DVH24_016325, DVH24_033220, DVH24_014291, DVH24_024554, DVH24_025013, DVH24_008974, DVH24_038453, DVH24_014592, DVH24_022326 -> Asparaginase, and L-asparagine metabolic process
DVH24_015639, DVH24_039295, DVH24_014291, DVH24_008974, DVH24_038453, DVH24_014592 -> L-asparagine metabolic process, and Threonine aspartase 1
DVH24_028397, DVH24_005869, DVH24_027088, DVH24_032115, DVH24_032114, DVH24_033096, DVH24_024796, DVH24_038903, DVH24_038247, DVH24_022406, DVH24_022517, AP2D10, AP2D57, RLP1, PIP1 -> Mixed, incl. 2,3-bisphosphoglycerate-independent phosphoglycerate mutase, and Myo-inositol hexakisphosphate metabolic process
DVH24_027088, DVH24_033096, DVH24_024796, DVH24_038247, DVH24_022406, DVH24_022517, AP2D10, AP2D57, RLP1, PIP1 -> Mixed, incl. GTPase, MTG1, and Histone deacetylase interacting domain
DVH24_024796, DVH24_022406, DVH24_022517, AP2D10, AP2D57 -> GRAS domain family, and DNA-binding domain in plant proteins such as APETALA2 and EREBPs
DVH24_028397, DVH24_005869, DVH24_032115, DVH24_032114, DVH24_038903 -> 2,3-bisphosphoglycerate-independent phosphoglycerate mutase, and Myo-inositol hexakisphosphate metabolic process
DVH24_027761, DVH24_037014, DVH24_031110, DVH24_031346, DVH24_033846, DVH24_018912, DVH24_016428, DVH24_033681, DVH24_012739, DVH24_012809, DVH24_016333, DVH24_029970, DVH24_019178, DVH24_039383, DVH24_023420, DVH24_018982, DVH24_039609, DVH24_019173, DVH24_039490, DVH24_039631, DVH24_001824, DVH24_018981, DVH24_041053, DVH24_041052, DVH24_036201, DVH24_034945, DVH24_034942, DVH24_036904, DVH24_016993, DVH24_021858, DVH24_000086, DVH24_032616, DVH24_032001, DVH24_020283, DVH24_032259, DVH24_020638, DVH24_020366, DVH24_033149, DVH24_024460, DVH24_008479, DVH24_009207, DVH24_008725, DVH24_011712, DVH24_000904, DVH24_011529, DVH24_030327, DVH24_014783, DVH24_003860, DVH24_015042, DVH24_022822, DVH24_034114, DVH24_026379 -> Mitochondrial iron-sulfur cluster biogenesis, and BolA protein
DVH24_027761, DVH24_037014, DVH24_031110, DVH24_033846, DVH24_018912, DVH24_016428, DVH24_033681, DVH24_012809, DVH24_016333, DVH24_029970, DVH24_019178, DVH24_039383, DVH24_018982, DVH24_039609, DVH24_019173, DVH24_001824, DVH24_018981, DVH24_041053, DVH24_041052, DVH24_034945, DVH24_034942, DVH24_016993, DVH24_021858, DVH24_032616, DVH24_032001, DVH24_020283, DVH24_032259, DVH24_020638, DVH24_033149, DVH24_008479, DVH24_008725, DVH24_011712, DVH24_000904, DVH24_003860, DVH24_015042, DVH24_026379 -> Iron-sulfur cluster assembly, and Prosthetic group metabolic process
DVH24_027761, DVH24_037014, DVH24_031110, DVH24_018912, DVH24_016428, DVH24_033681, DVH24_016333, DVH24_029970, DVH24_019178, DVH24_039383, DVH24_018982, DVH24_039609, DVH24_019173, DVH24_001824, DVH24_018981, DVH24_034945, DVH24_034942, DVH24_016993, DVH24_021858, DVH24_032616, DVH24_032001, DVH24_032259, DVH24_020638, DVH24_033149, DVH24_008479, DVH24_008725, DVH24_011712, DVH24_000904, DVH24_003860, DVH24_015042, DVH24_026379 -> Iron-sulfur cluster assembly, and Electron transport from NADPH to Ferredoxin
DVH24_027761, DVH24_037014, DVH24_031110, DVH24_018912, DVH24_019178, DVH24_039383, DVH24_018982, DVH24_039609, DVH24_019173, DVH24_001824, DVH24_018981, DVH24_034945, DVH24_034942, DVH24_032616, DVH24_032001, DVH24_032259, DVH24_020638, DVH24_033149, DVH24_008479, DVH24_000904, DVH24_003860, DVH24_015042 -> Mitochondrial iron-sulfur cluster biogenesis, and NIF system FeS cluster assembly, NifU, C-terminal
